Organism: Methanoregula formicica SMSP, genome GCF_000327485.1 (Euryarchaeota); 10 of 12 orthologous groups of one pathway present.

- ModA, ABC-type molybdate transport system, periplasmic component (COG0725): METFOR_RS03110 (WP_015284642.1, 280 aa), METFOR_RS03465 (WP_015284713.1, 323 aa)
- MoaA, GTP 3',8-cyclase MoaA (COG2896; EC 4.1.99.22): METFOR_RS08920 (WP_015285803.1, 292 aa)
- MoaC, Molybdenum cofactor biosynthesis enzyme MoaC (COG0315; EC 4.6.1.17): METFOR_RS05745 (WP_048111196.1, 155 aa)
- MoaE, Molybdopterin synthase catalytic subunit MoaE (COG0314; EC 2.8.1.12): METFOR_RS04045 (WP_015284831.1, 142 aa), METFOR_RS12010 (WP_015286421.1, 140 aa)
- MoaD, Molybdopterin synthase sulfur carrier subunit MoaD (COG1977; EC 2.8.1.12): METFOR_RS04050 (WP_015284832.1, 92 aa), METFOR_RS12005 (WP_015286420.1, 92 aa)
- MobA, Molybdopterin-guanine dinucleotide biosynthesis protein A (COG0746; EC 2.7.7.77): METFOR_RS10560 (WP_015286128.1, 199 aa)
- MobB, Molybdopterin-guanine dinucleotide biosynthesis adapter protein (COG1763): METFOR_RS12170 (WP_015286451.1, 137 aa)
- ThiF, Molybdopterin biosynthesis adenylyltransferase (COG0476; EC 2.7.7.80): METFOR_RS04055 (WP_015284833.1, 252 aa), METFOR_RS12000 (WP_015286419.1, 252 aa)
- MoeA, Molybdopterin Mo-transferase (COG0303; EC 2.10.1.1): METFOR_RS03070 (WP_015284634.1, 402 aa), METFOR_RS03290 (WP_015284677.1, 632 aa), METFOR_RS03425 (WP_015284705.1, 619 aa)
- MoaB, Molybdopterin adenylyltransferase MoaB/MogA (COG0521; EC 2.7.7.75): METFOR_RS00905 (WP_015284226.1, 162 aa)
Not found in this genome: ModB (COG4149), ModC (COG4148)

Pathway or system: Molybdopterin biosynthesis.
